Organism: Solanum tuberosum
Source: MapMan bin assignment (Mercator4 v7, UniTato)

Genes assigned to this bin (1):
- Soltu.DM.03G014360

MapMan bin: Chromatin organisation > post-translational histone modification > histone methylation > lysine methylation > class-I histone methyltransferase activities > PRC2 histone methylation complex > VRN/FIS/EMF core subcomplexes > component *(EMF2/VRN2/FIS2)
Identifier: 11.3.1.1.2.1.1.3
Parent bin: Chromatin organisation > post-translational histone modification > histone methylation > lysine methylation > class-I histone methyltransferase activities > PRC2 histone methylation complex > VRN/FIS/EMF core subcomplexes
